Pathway: Monobactam biosynthesis - Verrucomicrobium sp. GAS474
KEGG pathway veg00261
Organism: Verrucomicrobium sp. GAS474 (Prokaryotes > Bacteria > Verrucomicrobiota > Verrucomicrobium)
The steps and any description are KEGG's general ones. This genome's genes are matched to them by orthology.
Class: Metabolism > Biosynthesis of other secondary metabolites

[Reactions]
  L-Aspartate => 4-Phospho-L-aspartate. ATP + L-Aspartate <=> ADP + 4-Phospho-L-aspartate (R00480, EC 2.7.2.4). Catalysed by aspartate kinase: SAMN05444156_1590.
  Sulfate => Adenylyl sulfate. ATP + Sulfate <=> Diphosphate + Adenylyl sulfate (R00529, EC 2.7.7.4). Catalysed by bifunctional enzyme CysN/CysC: SAMN05444156_1914; sulfate adenylyltransferase subunit 2: SAMN05444156_1913.
  Pyruvate + L-Aspartate 4-semialdehyde => (2S,4S)-4-Hydroxy-2,3,4,5-tetrahydrodipicolinate. L-Aspartate 4-semialdehyde + Pyruvate <=> (2S,4S)-4-Hydroxy-2,3,4,5-tetrahydrodipicolinate + H2O (R10147, EC 4.3.3.7). Catalysed by 4-hydroxy-tetrahydrodipicolinate synthase: SAMN05444156_1926.
  (2S,4S)-4-Hydroxy-2,3,4,5-tetrahydrodipicolinate => 2,3,4,5-Tetrahydrodipicolinate. 2,3,4,5-Tetrahydrodipicolinate + NAD+ + H2O <=> (2S,4S)-4-Hydroxy-2,3,4,5-tetrahydrodipicolinate + NADH + H+ (R04198, EC 1.17.1.8). Catalysed by 4-hydroxy-tetrahydrodipicolinate reductase: SAMN05444156_1927.
  (2S,4S)-4-Hydroxy-2,3,4,5-tetrahydrodipicolinate => 2,3,4,5-Tetrahydrodipicolinate. 2,3,4,5-Tetrahydrodipicolinate + NADP+ + H2O <=> (2S,4S)-4-Hydroxy-2,3,4,5-tetrahydrodipicolinate + NADPH + H+ (R04199, EC 1.17.1.8). Catalysed by 4-hydroxy-tetrahydrodipicolinate reductase: SAMN05444156_1927.
  (S)-4-Hydroxymandelate => 4-Hydroxyphenylglyoxylate. (S)-4-Hydroxymandelate + Oxygen <=> 4-Hydroxyphenylglyoxylate + Hydrogen peroxide (R06633, EC 1.1.3.46). Catalysed by 4-hydroxymandelate oxidase: SAMN05444156_1988.

[Other genes on the map]
  SAMN05444156_2580: aspartate semialdehyde dehydrogenase [K00133; EC 1.2.1.11]
